Thiamine metabolism in Escherichia hermannii NBRC 105704
Subsystem of AGORA2 Escherichia hermannii NBRC 105704, a genome-scale metabolic model of Escherichia hermannii NBRC 105704, version 2.01. It holds 14 reactions and 14 genes.

reaction | equation | compartment | EC | gene rule | PMID
4-amino-5-hydroxymethyl-2-methylpyrimidine synthetase | 5-amino-1-(5-phospho-D-ribosyl)imidazole + Water => 4-Amino-5-hydroxymethyl-2-methylpyrimidine + glycolaldehyde + 0.5 O2 + hydrogenphosphate | cytosol | - | g.24323.CDS.4034 | -
hydroxymethylpyrimidine kinase (ATP) | 4-Amino-5-hydroxymethyl-2-methylpyrimidine + ATP => 4-Amino-2-methyl-5-phosphomethylpyrimidine + ADP + proton | cytosol | 2.7.1.49 | 1115512.3.peg.553 | -
phosphomethylpyrimidine kinase | 4-Amino-2-methyl-5-phosphomethylpyrimidine + ATP => 2-Methyl-4-amino-5-hydroxymethylpyrimidine diphosphate + ADP | cytosol | 2.7.4.7 | 1115512.3.553_18.peg | -
thiamine-phosphate diphosphorylase | 2-Methyl-4-amino-5-hydroxymethylpyrimidine diphosphate + 4-Methyl-5-(2-phosphoethyl)-thiazole + proton => Diphosphate + Thiamin monophosphate | cytosol | 2.5.1.3 | 1115512.3.peg.4030 | -
thiamine-phosphate kinase | ATP + Thiamin monophosphate => ADP + Thiamine diphosphate | cytosol | 2.7.4.16 | g.24323.CDS.2293 | -
Thiamine-phosphate diphosphorylase | 2-Methyl-4-amino-5-hydroxymethylpyrimidine diphosphate + 4-Methyl-5-[2-(phosphonooxy)ethyl]-1,3-thiazole-2-carboxylate + 2 proton <=> Carbon dioxide + Diphosphate + Thiamin monophosphate | cytosol | - | 1115512.3.4030_5.peg | -
4-amino-2-methyl-5-phosphomethylpyrimidine synthetase | 5-amino-1-(5-phospho-D-ribosyl)imidazole + Water + Nicotinamide adenine dinucleotide => 4-Amino-2-methyl-5-phosphomethylpyrimidine + 2 Formate + 3 proton + Nicotinamide adenine dinucleotide - reduced | cytosol | - | 1115512.3.peg.4029 | -
4-amino-2-methyl-5-phosphomethylpyrimidine synthetase | 5-amino-1-(5-phospho-D-ribosyl)imidazole + S-Adenosyl-L-methionine => 4-Amino-2-methyl-5-phosphomethylpyrimidine + carbon monoxide + 5-Deoxyadenosine + Formate + 2 proton + L-methionine | cytosol | - | 1115512.3.4029_16.peg | -
tRNA uracil 4-sulfurtransferase | Adenylyl-[ThiS protein] + S-sulfanylcysteine-[IscS protein] + Nicotinamide adenine dinucleotide phosphate - reduced <=> AMP + HS-[IscS protein] + Nicotinamide adenine dinucleotide phosphate + Thiocarboxy-[ThiS protein] | cytosol | - | 1115512.3.2932_20.peg | -
Thiazole synthase | 1-deoxy-D-xylulose 5-phosphate + Iminoglycine + Thiocarboxy-[ThiS protein] <=> 2-[(2R,5Z)-2-Carboxy-4-methylthiazol-5(2H)-ylidene]ethyl phosphate + 2 Water + proton + [ThiS protein] | cytosol | - | 1115512.3.4033.peg | -
thiazole phosphate synthesis | ATP + L-cysteine + 1-deoxy-D-xylulose 5-phosphate + L-tyrosine => 4-Hydroxy-benzyl alcohol + 4-Methyl-5-(2-phosphoethyl)-thiazole + L-alanine + AMP + Carbon dioxide + Water + proton + Diphosphate | cytosol | - | 1115512.3.peg.4033 | -
thiamine kinase | ATP + Thiamin => ADP + proton + Thiamin monophosphate | cytosol | 2.7.1.89 | g.24323.CDS.1371 | -
thiaminase | Water + Thiamin => 4-Amino-5-hydroxymethyl-2-methylpyrimidine + 4-Methyl-5-(2-hydroxyethyl)-thiazole + proton | cytosol | 3.5.99.2 | g.24323.CDS.2974 | -
hydroxyethylthiazole kinase | 4-Methyl-5-(2-hydroxyethyl)-thiazole + ATP => 4-Methyl-5-(2-phosphoethyl)-thiazole + ADP + proton | cytosol | 2.7.1.50 | g.24323.CDS.80 | -

Genes: g.24323.CDS.4034, 1115512.3.peg.4029, 1115512.3.4029_16.peg, 1115512.3.4033.peg, g.24323.CDS.80, 1115512.3.peg.553, 1115512.3.553_18.peg, 1115512.3.2932_20.peg, 1115512.3.peg.4033, g.24323.CDS.1371, g.24323.CDS.2974, g.24323.CDS.2293, 1115512.3.peg.4030, 1115512.3.4030_5.peg